Organism: Dorcoceras hygrometricum. Proteins placed by automatic annotation (unreviewed entries).

Sub-pathway: N-formimidoyl-L-glutamate from L-histidine
Step 1 of 3: histidine ammonia-lyase (EC 4.3.1.3). Genes: F511_16207 (A0A2Z7A1D0)
  L-histidine = trans-urocanate + NH4(+) [RHEA:21232]
Step 2 of 3: urocanate hydratase (EC 4.2.1.49). Genes: F511_34786 (A0A2Z7A0Y3)
  4-imidazolone-5-propanoate = trans-urocanate + H2O [RHEA:13101]
Step 3 of 3: imidazolonepropionase (EC 3.5.2.7). Genes: F511_34780 (A0A2Z7A1D5)
  4-imidazolone-5-propanoate + H2O = N-formimidoyl-L-glutamate [RHEA:23660]

Pathway: L-histidine degradation into L-glutamate (amino-acid degradation) in Dorcoceras hygrometricum.
